Tricarboxylic acid cycle in Tepidimonas charontis

Class: Carbohydrate metabolism. Proteins placed by automatic annotation (unreviewed entries).

Sub-pathway: isocitrate from oxaloacetate
Step 1 of 2: citrate synthase (unknown stereospecificity) (EC 2.3.3.16); citrate (Si)-synthase (EC 2.3.3.1). Genes: aarA (Tchar_02347, A0A554X5E9)
  oxaloacetate + acetyl-CoA + H2O = citrate + CoA + H(+) [RHEA:16845]
Step 1 of 2: citrate synthase (unknown stereospecificity) (EC 2.3.3.16); citrate (Si)-synthase (EC 2.3.3.1); 2-methylcitrate synthase (EC 2.3.3.5). Genes: prpC (Tchar_01335, A0A554XFG9)
  oxaloacetate + acetyl-CoA + H2O = citrate + CoA + H(+) [RHEA:16845]
  propanoyl-CoA + oxaloacetate + H2O = (2S,3S)-2-methylcitrate + CoA + H(+) [RHEA:23780]
Step 2 of 2: aconitate hydratase (EC 4.2.1.3). Genes: acn (Tchar_00217, A0A554XK12)
  citrate = D-threo-isocitrate [RHEA:10336]
Step 2 of 2: aconitate hydratase (EC 4.2.1.3); 2-methylisocitrate dehydratase (EC 4.2.1.99). Genes: acnB (Tchar_02356, A0A554X5F9)
  citrate = D-threo-isocitrate [RHEA:10336]
  (2S,3R)-3-hydroxybutane-1,2,3-tricarboxylate = 2-methyl-cis-aconitate + H2O [RHEA:17941]

Sub-pathway: succinate from succinyl-CoA (ligase route)
Step 1 of 1: succinate--CoA ligase (ADP-forming) (EC 6.2.1.5); succinate--CoA ligase (GDP-forming) (EC 6.2.1.4). Genes: sucC (Tchar_01648, A0A554XCU9), sucD_1 (Tchar_01647, A0A554XCV6)
  succinate + ATP + CoA = succinyl-CoA + ADP + phosphate [RHEA:17661]
  GTP + succinate + CoA = succinyl-CoA + GDP + phosphate [RHEA:22120]

Sub-pathway: fumarate from succinate (eukaryal route)
Step 1 of 1: succinate dehydrogenase (EC 1.3.5.1). Genes: sdhA (Tchar_02350, A0A554X5D8)
  a quinone + succinate = fumarate + a quinol [RHEA:40523]

Not placed at a step:
Other members. Genes: sdhD (Tchar_02351, A0A554X5E1)
